Organism: Hoylesella buccalis FDAARGOS 1588, genome GCF_020735565.1 (Bacteroidota); 3 of 5 orthologous groups of one pathway present.

- XapA, Purine nucleoside phosphorylase (COG0005; EC 2.4.2.1): LK429_RS11725 (WP_227207545.1, 269 aa)
- Apt, Adenine/guanine phosphoribosyltransferases (COG0503; EC 2.4.2.7): LK429_RS04075 (WP_004350676.1, 176 aa), LK429_RS10940 (WP_040562556.1, 192 aa)
- HptA, Hypoxanthine-guanine phosphoribosyltransferase (COG0634; EC 2.4.2.8): LK429_RS07560 (WP_227205390.1, 179 aa)
Not found in this genome: DeoD (COG0813), Hpt1 (COG2236)

Pathway or system: Purine salvage.
